D-Amino acid metabolism - Brasilonema octagenarum
KEGG pathway box00470
Organism: Brasilonema octagenarum (Prokaryotes > Bacteria > Cyanobacteriota > Brasilonema)
The steps and any description are KEGG's general ones. This genome's genes are matched to them by orthology.
Only part of this genome's gene assignments is listed here.
Class: Metabolism > Metabolism of other amino acids

Reactions:
  D-Glutamine => D-Glutamate. D-Glutamine + H2O <=> D-Glutamate + Ammonia (R01579, EC 3.5.1.2). Catalysed by glutaminase: DP113_30625.
  D-Glutamate => UDP-N-acetylmuramoyl-L-alanyl-D-glutamate. ATP + UDP-N-acetylmuramoyl-L-alanine + D-Glutamate <=> ADP + Orthophosphate + UDP-N-acetylmuramoyl-L-alanyl-D-glutamate (R02783, EC 6.3.2.9). Catalysed by UDP-N-acetylmuramoylalanine--D-glutamate ligase: DP113_05840.
  meso-2,6-Diaminoheptanedioate => L-Lysine. meso-2,6-Diaminoheptanedioate <=> L-Lysine + CO2 (R00451, EC 4.1.1.20). Catalysed by diaminopimelate decarboxylase: lysA (DP113_00860).
